L-arginine degradation via ADI pathway in Streptomyces venezuelae ATCC 10712

Class: Amino-acid degradation. Proteins placed by automatic annotation (unreviewed entries).

Sub-pathway: carbamoyl phosphate from L-arginine
Step 1 of 2: arginine deiminase (EC 3.5.3.6). Genes: arcA (SVEN_5796, F2R9N9), arcA (SVEN_7108, F2RLL4)
  L-arginine + H2O = L-citrulline + NH4(+) [RHEA:19597]
